Glyoxylate cycle in Actinoplanes xinjiangensis

Class: Carbohydrate metabolism. Proteins placed by automatic annotation (unreviewed entries).

Sub-pathway: (S)-malate from isocitrate
Step 2 of 2: malate synthase (EC 2.3.3.9). Genes: BC793_101283 (A0A316FU49)
  glyoxylate + acetyl-CoA + H2O = (S)-malate + CoA + H(+) [RHEA:18181]
